Organism: Daucus carota
Source: MapMan bin assignment (PLAZA 5.0)

Genes assigned to this bin (4):
DCAR_008634, DCAR_008893, DCAR_020273, DCAR_020870

MapMan bin: Multi-process regulation > circadian clock system > evening element regulation > clock factor (REVEILLE)
Identifier: 27.1.6.2
Parent bin: Multi-process regulation > circadian clock system > evening element regulation
